A KEGG organism pathway
Organism: Mongoliitalea daihaiensis (Prokaryotes > Bacteria > Bacteroidota > Mongoliitalea)
The steps and any description are KEGG's general ones. This genome's genes are matched to them by orthology.

[Reactions]
- UDP-N-acetyl-alpha-D-glucosamine => UDP-N-acetyl-3-(1-carboxyvinyl)-D-glucosamine. Phosphoenolpyruvate + UDP-N-acetyl-alpha-D-glucosamine <=> UDP-N-acetyl-3-(1-carboxyvinyl)-D-glucosamine + Orthophosphate (R00660, EC 2.5.1.7). Catalysed by UDP-N-acetylglucosamine 1-carboxyvinyltransferase: murA (IPZ59_02545), IPZ59_11020.
- UDP-N-acetyl-3-(1-carboxyvinyl)-D-glucosamine => UDP-N-acetylmuramate. UDP-N-acetylmuramate + NAD+ <=> UDP-N-acetyl-3-(1-carboxyvinyl)-D-glucosamine + NADH + H+ (R03191, EC 1.3.1.98). Catalysed by UDP-N-acetylmuramate dehydrogenase: murB (IPZ59_11030), murB (IPZ59_15115).
- UDP-N-acetylmuramate => UDP-N-acetylmuramoyl-L-alanine. ATP + UDP-N-acetylmuramate + L-Alanine <=> ADP + Orthophosphate + UDP-N-acetylmuramoyl-L-alanine (R03193, EC 6.3.2.8). Catalysed by UDP-N-acetylmuramate--alanine ligase: IPZ59_08220.
- UDP-N-acetylmuramoyl-L-alanine => UDP-N-acetylmuramoyl-L-alanyl-D-glutamate. ATP + UDP-N-acetylmuramoyl-L-alanine + D-Glutamate <=> ADP + Orthophosphate + UDP-N-acetylmuramoyl-L-alanyl-D-glutamate (R02783, EC 6.3.2.9). Catalysed by UDP-N-acetylmuramoylalanine--D-glutamate ligase: murD (IPZ59_08205).
- UDP-N-acetylmuramoyl-L-alanyl-gamma-D-glutamyl-L-lysine + D-Alanyl-D-alanine => UDPMurNAc(oyl-L-Ala-D-gamma-Glu-L-Lys-D-Ala-D-Ala). ATP + UDP-N-acetylmuramoyl-L-alanyl-gamma-D-glutamyl-L-lysine + D-Alanyl-D-alanine <=> ADP + Orthophosphate + UDPMurNAc(oyl-L-Ala-D-gamma-Glu-L-Lys-D-Ala-D-Ala) (R04573, EC 6.3.2.10). Catalysed by Alr-MurF fusion protein: IPZ59_03310; UDP-N-acetylmuramoyl-tripeptide--D-alanyl-D-alanine ligase: IPZ59_08650.
- UDPMurNAc(oyl-L-Ala-D-gamma-Glu-L-Lys-D-Ala-D-Ala) + di-trans,poly-cis-Undecaprenyl phosphate => MurAc(oyl-L-Ala-D-gamma-Glu-L-Lys-D-Ala-D-Ala)-diphospho-undecaprenol. UDPMurNAc(oyl-L-Ala-D-gamma-Glu-L-Lys-D-Ala-D-Ala) + di-trans,poly-cis-Undecaprenyl phosphate <=> UMP + MurAc(oyl-L-Ala-D-gamma-Glu-L-Lys-D-Ala-D-Ala)-diphospho-undecaprenol (R05629, EC 2.7.8.13). Catalysed by phospho-N-acetylmuramoyl-pentapeptide-transferase: IPZ59_08200.
- MurAc(oyl-L-Ala-D-gamma-Glu-L-Lys-D-Ala-D-Ala)-diphospho-undecaprenol => Undecaprenyl-diphospho-N-acetylmuramoyl-(N-acetylglucosamine)-L-alanyl-gamma-D-glutamyl-L-lysyl-D-alanyl-D-alanine. MurAc(oyl-L-Ala-D-gamma-Glu-L-Lys-D-Ala-D-Ala)-diphospho-undecaprenol + UDP-N-acetyl-alpha-D-glucosamine <=> Undecaprenyl-diphospho-N-acetylmuramoyl-(N-acetylglucosamine)-L-alanyl-gamma-D-glutamyl-L-lysyl-D-alanyl-D-alanine + UDP (R05662, EC 2.4.1.227). Catalysed by UDP-N-acetylglucosamine--N-acetylmuramyl-(pentapeptide) pyrophosphoryl-undecaprenol N-acetylglucosamine transferase: murG (IPZ59_08215).
- UDP-N-acetylmuramoyl-L-alanyl-D-glutamate => UDP-N-acetylmuramoyl-L-alanyl-gamma-D-glutamyl-meso-2,6-diaminopimelate. ATP + UDP-N-acetylmuramoyl-L-alanyl-D-glutamate + meso-2,6-Diaminoheptanedioate <=> ADP + Orthophosphate + UDP-N-acetylmuramoyl-L-alanyl-gamma-D-glutamyl-meso-2,6-diaminopimelate (R02788, EC 6.3.2.13). Catalysed by UDP-N-acetylmuramoyl-L-alanyl-D-glutamate--2,6-diaminopimelate ligase: IPZ59_08195.
- UDP-N-acetylmuramoyl-L-alanyl-gamma-D-glutamyl-meso-2,6-diaminopimelate + D-Alanyl-D-alanine => UDP-N-acetylmuramoyl-L-alanyl-D-glutamyl-6-carboxy-L-lysyl-D-alanyl-D-alanine. ATP + UDP-N-acetylmuramoyl-L-alanyl-gamma-D-glutamyl-meso-2,6-diaminopimelate + D-Alanyl-D-alanine <=> ADP + Orthophosphate + UDP-N-acetylmuramoyl-L-alanyl-D-glutamyl-6-carboxy-L-lysyl-D-alanyl-D-alanine (R04617, EC 6.3.2.10). Catalysed by Alr-MurF fusion protein: IPZ59_03310; UDP-N-acetylmuramoyl-tripeptide--D-alanyl-D-alanine ligase: IPZ59_08650.
- UDP-N-acetylmuramoyl-L-alanyl-D-glutamyl-6-carboxy-L-lysyl-D-alanyl-D-alanine + di-trans,poly-cis-Undecaprenyl phosphate => Undecaprenyl-diphospho-N-acetylmuramoyl-L-alanyl-D-glutamyl-meso-2,6-diaminopimeloyl-D-alanyl-D-alanine. UDP-N-acetylmuramoyl-L-alanyl-D-glutamyl-6-carboxy-L-lysyl-D-alanyl-D-alanine + di-trans,poly-cis-Undecaprenyl phosphate <=> UMP + Undecaprenyl-diphospho-N-acetylmuramoyl-L-alanyl-D-glutamyl-meso-2,6-diaminopimeloyl-D-alanyl-D-alanine (R05630, EC 2.7.8.13). Catalysed by phospho-N-acetylmuramoyl-pentapeptide-transferase: IPZ59_08200.
- Undecaprenyl-diphospho-N-acetylmuramoyl-L-alanyl-D-glutamyl-meso-2,6-diaminopimeloyl-D-alanyl-D-alanine => Undecaprenyl-diphospho-N-acetylmuramoyl-(N-acetylglucosamine)-L-alanyl-D-glutamyl-meso-2,6-diaminopimeloyl-D-alanyl-D-alanine. Undecaprenyl-diphospho-N-acetylmuramoyl-L-alanyl-D-glutamyl-meso-2,6-diaminopimeloyl-D-alanyl-D-alanine + UDP-N-acetyl-alpha-D-glucosamine <=> Undecaprenyl-diphospho-N-acetylmuramoyl-(N-acetylglucosamine)-L-alanyl-D-glutamyl-meso-2,6-diaminopimeloyl-D-alanyl-D-alanine + UDP (R05032, EC 2.4.1.227). Catalysed by UDP-N-acetylglucosamine--N-acetylmuramyl-(pentapeptide) pyrophosphoryl-undecaprenol N-acetylglucosamine transferase: murG.
- UDP-N-acetyl-3-(1-carboxyvinyl)-D-glucosamine => UDP-N-acetylmuramate. UDP-N-acetylmuramate + NADP+ <=> UDP-N-acetyl-3-(1-carboxyvinyl)-D-glucosamine + NADPH + H+ (R03192, EC 1.3.1.98). Catalysed by UDP-N-acetylmuramate dehydrogenase: murB.
- D-Alanine <=> D-Alanyl-D-alanine. ATP + 2 D-Alanine <=> ADP + Orthophosphate + D-Alanyl-D-alanine (R01150, EC 6.3.2.4). Catalysed by D-alanine-D-alanine ligase: IPZ59_07675.
- trans,trans-Farnesyl diphosphate => di-trans,poly-cis-Undecaprenyl diphosphate. trans,trans-Farnesyl diphosphate + 8 Isopentenyl diphosphate <=> di-trans,poly-cis-Undecaprenyl diphosphate + 8 Diphosphate (R06447, EC 2.5.1.31). Catalysed by undecaprenyl diphosphate synthase: IPZ59_06700.
- di-trans,poly-cis-Undecaprenyl diphosphate => di-trans,poly-cis-Undecaprenyl phosphate. di-trans,poly-cis-Undecaprenyl diphosphate + H2O <=> di-trans,poly-cis-Undecaprenyl phosphate + Orthophosphate (R05627, EC 3.6.1.27). Catalysed by undecaprenyl-diphosphatase: IPZ59_11655; undecaprenyl-diphosphatase: IPZ59_16065.

[Other genes on the map]
- mtgA (IPZ59_03635): monofunctional biosynthetic peptidoglycan transglycosylase [K03814; EC 2.4.99.28]
- IPZ59_06600: transglycosylase domain-containing protein [K05366; EC 2.4.99.28, 3.4.16.4]
- IPZ59_08210: FtsW/RodA/SpoVE family cell cycle protein [K03588; EC 2.4.99.28]
- rodA (IPZ59_05425): rod shape-determining protein RodA [K05837; EC 2.4.99.28]
- mrdA (IPZ59_05430): penicillin-binding protein 2 [K05515; EC 3.4.16.4]
- IPZ59_08190: transpeptidase family protein [K03587; EC 3.4.16.4]
- IPZ59_12570: D-alanyl-D-alanine carboxypeptidase [K07259; EC 3.4.16.4, 3.4.21.-]
- IPZ59_16725: D-alanyl-D-alanine carboxypeptidase [K07259; EC 3.4.16.4, 3.4.21.-]

Name of this pathway: Peptidoglycan biosynthesis - Mongoliitalea daihaiensis
KEGG pathway mda00550
Class: Metabolism > Glycan biosynthesis and metabolism
